A KEGG organism pathway
Organism: Haemophilus ducreyi (Prokaryotes > Bacteria > other Gammaproteobacteria > Haemophilus)
Projected from a reference pathway through KEGG orthologs, so not all of it need apply to this organism.

Reaction sequence 1 (genes listed for only part of it):
1. GTP => Formamidopyrimidine nucleoside triphosphate. GTP + H2O <=> Formamidopyrimidine nucleoside triphosphate (R00428, EC 3.5.4.16). Catalysed by GTP cyclohydrolase IA: folE (HD_1103).
2. Formamidopyrimidine nucleoside triphosphate => 2,5-Diaminopyrimidine nucleoside triphosphate. Formamidopyrimidine nucleoside triphosphate + H2O <=> 2,5-Diaminopyrimidine nucleoside triphosphate + Formate (R05046, EC 3.5.4.16). Catalysed by GTP cyclohydrolase IA: folE.
3. 2,5-Diaminopyrimidine nucleoside triphosphate <=> 2,5-Diamino-6-(5'-triphosphoryl-3',4'-trihydroxy-2'-oxopentyl)-amino-4-oxopyrimidine (R05048, EC 3.5.4.16). Catalysed by GTP cyclohydrolase IA: folE.
4. 2,5-Diamino-6-(5'-triphosphoryl-3',4'-trihydroxy-2'-oxopentyl)-amino-4-oxopyrimidine => 7,8-Dihydroneopterin 3'-triphosphate. 7,8-Dihydroneopterin 3'-triphosphate + H2O <=> 2,5-Diamino-6-(5'-triphosphoryl-3',4'-trihydroxy-2'-oxopentyl)-amino-4-oxopyrimidine (R04639, EC 3.5.4.16). Catalysed by GTP cyclohydrolase IA: folE.
5. 7,8-Dihydroneopterin 3'-triphosphate => Dihydroneopterin phosphate. 7,8-Dihydroneopterin 3'-triphosphate + H2O <=> Dihydroneopterin phosphate + Diphosphate (R04638, EC 3.6.1.67). Catalysed by dihydroneopterin triphosphate diphosphatase: ntpA (HD_0598).
6. Dihydroneopterin phosphate => 7,8-Dihydroneopterin. Reaction R04621. No gene is listed for this step.
7. 7,8-Dihydroneopterin => 6-(Hydroxymethyl)-7,8-dihydropterin. 7,8-Dihydroneopterin <=> Glycolaldehyde + 6-(Hydroxymethyl)-7,8-dihydropterin (R03504, EC 4.1.2.25). Catalysed by 7,8-dihydroneopterin aldolase/epimerase/oxygenase: folB (HD_0978).
8. 6-(Hydroxymethyl)-7,8-dihydropterin => 6-Hydroxymethyl-7,8-dihydropterin diphosphate. ATP + 6-(Hydroxymethyl)-7,8-dihydropterin <=> AMP + 6-Hydroxymethyl-7,8-dihydropterin diphosphate (R03503, EC 2.7.6.3). Catalysed by 2-amino-4-hydroxy-6-hydroxymethyldihydropteridine diphosphokinase: folK (HD_0605).
9. From the product of step 7: 6-(Hydroxymethyl)-7,8-dihydropterin => Dihydropteroate. 6-(Hydroxymethyl)-7,8-dihydropterin + 4-Aminobenzoate <=> Dihydropteroate + H2O (R03066, EC 2.5.1.15). Catalysed by dihydropteroate synthase: folP (HD_0644).
10. From the product of step 8: 6-Hydroxymethyl-7,8-dihydropterin diphosphate => Dihydropteroate. 6-Hydroxymethyl-7,8-dihydropterin diphosphate + 4-Aminobenzoate <=> Diphosphate + Dihydropteroate (R03067, EC 2.5.1.15). Catalysed by dihydropteroate synthase: folP.
11. Dihydropteroate => Dihydrofolate. ATP + Dihydropteroate + L-Glutamate <=> ADP + Orthophosphate + Dihydrofolate (R02237, EC 6.3.2.12, 6.3.2.17). Catalysed by dihydrofolate synthase / folylpolyglutamate synthase: folC (HD_1465).
12. Dihydrofolate <=> Tetrahydrofolate. Tetrahydrofolate + NAD+ <=> Dihydrofolate + NADH + H+ (R00936, EC 1.5.1.3). Catalysed by dihydrofolate reductase: folA (HD_1118). Alternatively: Tetrahydrofolate + NADP+ <=> Dihydrofolate + NADPH + H+ (R00939, EC 1.5.1.3). Catalysed by dihydrofolate reductase: folA.

Reaction sequence 2:
1. GTP => Formamidopyrimidine nucleoside triphosphate. Reaction R00428 (folE), as in step 1 of reaction sequence 1.
2. Formamidopyrimidine nucleoside triphosphate => 2,5-Diaminopyrimidine nucleoside triphosphate. Reaction R05046 (folE), as in step 2 of reaction sequence 1.
3. 2,5-Diaminopyrimidine nucleoside triphosphate => 2,5-Diamino-6-(5'-triphosphoryl-3',4'-trihydroxy-2'-oxopentyl)-amino-4-oxopyrimidine. Reaction R05048 (folE), as in step 3 of reaction sequence 1.
4. 2,5-Diamino-6-(5'-triphosphoryl-3',4'-trihydroxy-2'-oxopentyl)-amino-4-oxopyrimidine => 7,8-Dihydroneopterin 3'-triphosphate. Reaction R04639 (folE), as in step 4 of reaction sequence 1.
5. 7,8-Dihydroneopterin 3'-triphosphate => 6-Carboxy-5,6,7,8-tetrahydropterin. 7,8-Dihydroneopterin 3'-triphosphate + H2O <=> 6-Carboxy-5,6,7,8-tetrahydropterin + Acetaldehyde + Triphosphate (R09959, EC 4.1.2.50). Catalysed by 6-pyruvoyltetrahydropterin/6-carboxytetrahydropterin synthase: HD_0557.
6. 6-Carboxy-5,6,7,8-tetrahydropterin => 7-Carboxy-7-carbaguanine. 6-Carboxy-5,6,7,8-tetrahydropterin <=> 7-Carboxy-7-carbaguanine + Ammonia (R10002, EC 4.3.99.3). Catalysed by 7-carboxy-7-deazaguanine synthase: HD_0556.
7. 7-Carboxy-7-carbaguanine => 7-Cyano-7-carbaguanine. 2 ATP + Ammonia + 7-Carboxy-7-carbaguanine <=> 2 AMP + 2 Diphosphate + 7-Cyano-7-carbaguanine (R09978, EC 6.3.4.20). Catalysed by 7-cyano-7-deazaguanine synthase: HD_0558.
8. 7-Cyano-7-carbaguanine => 7-Aminomethyl-7-carbaguanine. 7-Aminomethyl-7-carbaguanine + 2 NADP+ <=> 7-Cyano-7-carbaguanine + 2 NADPH + 2 H+ (R07605, EC 1.7.1.13). Catalysed by 7-cyano-7-deazaguanine reductase: HD_1665.

Reaction sequence 3:
1. GTP => (8S)-3',8-Cyclo-7,8-dihydroguanosine 5'-triphosphate. GTP + S-Adenosyl-L-methionine + Reduced acceptor <=> (8S)-3',8-Cyclo-7,8-dihydroguanosine 5'-triphosphate + 5'-Deoxyadenosine + L-Methionine + Acceptor (R09394, EC 4.1.99.22). Catalysed by GTP 3',8-cyclase: moaA (HD_1392).
2. (8S)-3',8-Cyclo-7,8-dihydroguanosine 5'-triphosphate => Precursor Z. (8S)-3',8-Cyclo-7,8-dihydroguanosine 5'-triphosphate + H2O <=> Precursor Z + Diphosphate (R11372, EC 4.6.1.17). Catalysed by cyclic pyranopterin monophosphate synthase: moaC (HD_1391).
3. Precursor Z => Molybdopterin. Precursor Z + 2 Thiocarboxy-[sulfur-carrier protein] <=> Molybdopterin + 2 Sulfur-carrier protein (R09395, EC 2.8.1.12). Catalysed by molybdopterin synthase catalytic subunit: moaE (HD_1389).
4. Molybdopterin => Adenylated molybdopterin. ATP + Molybdopterin <=> Diphosphate + Adenylated molybdopterin (R09726, EC 2.7.7.75). Catalysed by molybdopterin adenylyltransferase: mog (HD_0061).
5. Adenylated molybdopterin => Molybdoenzyme molybdenum cofactor. Adenylated molybdopterin + Molybdate <=> Molybdoenzyme molybdenum cofactor + AMP + H2O (R09735, EC 2.10.1.1). Catalysed by molybdopterin molybdotransferase: moeA (HD_1767).

Further reactions:
- GTP => 2,5-Diamino-6-(5-phospho-D-ribosylamino)pyrimidin-4(3H)-one. GTP + 4 H2O <=> Formate + 2,5-Diamino-6-(5-phospho-D-ribosylamino)pyrimidin-4(3H)-one + 2 Orthophosphate (R00425, EC 3.5.4.25). Catalysed by 3,4-dihydroxy 2-butanone 4-phosphate synthase / GTP cyclohydrolase II: ribAB (HD_1163).
- 7,8-Dihydroneopterin 3'-triphosphate => 6-Pyruvoyltetrahydropterin. 7,8-Dihydroneopterin 3'-triphosphate <=> 6-Pyruvoyltetrahydropterin + Triphosphate (R04286, EC 4.2.3.12). Catalysed by 6-pyruvoyltetrahydropterin/6-carboxytetrahydropterin synthase: HD_0557.
- 7,8-Dihydroneopterin => 7,8-Dihydroxanthopterin. 7,8-Dihydroneopterin + Oxygen <=> 7,8-Dihydroxanthopterin + Formate + Glycolaldehyde (R11037, EC 1.13.11.81). Catalysed by 7,8-dihydroneopterin aldolase/epimerase/oxygenase: folB.
- 7,8-Dihydroneopterin <=> 7,8-Dihydromonapterin (R11073, EC 5.1.99.8). Catalysed by 7,8-dihydroneopterin aldolase/epimerase/oxygenase: folB.
- Dihydrofolate <=> Folate. Dihydrofolate + NAD+ <=> Folate + NADH + H+ (R02235, EC 1.5.1.3). Catalysed by dihydrofolate reductase: folA.
- Folate => Tetrahydrofolate. Tetrahydrofolate + 2 NAD+ <=> Folate + 2 NADH + 2 H+ (R00937, EC 1.5.1.3). Catalysed by dihydrofolate reductase: folA.
- Tetrahydrofolate <=> THF-L-glutamate. ATP + Tetrahydrofolate + L-Glutamate <=> ADP + Orthophosphate + THF-L-glutamate (R00942, EC 6.3.2.17). Catalysed by dihydrofolate synthase / folylpolyglutamate synthase: folC.
- Folate => Tetrahydrofolate. Tetrahydrofolate + 2 NADP+ <=> Folate + 2 NADPH + 2 H+ (R00940, EC 1.5.1.3). Catalysed by dihydrofolate reductase: folA.
- Dihydrofolate <=> Folate. Dihydrofolate + NADP+ <=> Folate + NADPH + H+ (R02236, EC 1.5.1.3). Catalysed by dihydrofolate reductase: folA.
- 7,8-Dihydrobiopterin => Tetrahydrobiopterin. Tetrahydrobiopterin + NADP+ <=> 7,8-Dihydrobiopterin + NADPH + H+ (R11765, EC 1.5.1.3). Catalysed by dihydrofolate reductase: folA.
- Molybdoenzyme molybdenum cofactor => Guanylyl molybdenum cofactor. Molybdoenzyme molybdenum cofactor + GTP <=> Guanylyl molybdenum cofactor + Diphosphate (R11581, EC 2.7.7.77). Catalysed by molybdopterin-guanine dinucleotide biosynthesis protein: mobAB (HD_0636).
- Chorismate => 4-Amino-4-deoxychorismate. Chorismate + L-Glutamine <=> 4-Amino-4-deoxychorismate + L-Glutamate (R01716, EC 2.6.1.85). Catalysed by para-aminobenzoate synthetase component II: trpG (HD_0406); para-aminobenzoate synthetase component I: pabB (HD_0408).
- 4-Amino-4-deoxychorismate => 4-Aminobenzoate. 4-Amino-4-deoxychorismate <=> 4-Aminobenzoate + Pyruvate (R05553, EC 4.1.3.38). Catalysed by 4-amino-4-deoxychorismate lyase: HD_0409.
- THF-polyglutamate <=> THF-polyglutamate. ATP + THF-polyglutamate(n) + L-Glutamate <=> ADP + Orthophosphate + THF-polyglutamate(n+1) (R04241, EC 6.3.2.17). Catalysed by dihydrofolate synthase / folylpolyglutamate synthase: folC.

This pathway is Folate biosynthesis - Haemophilus ducreyi.
KEGG pathway hdu00790
Class: Metabolism > Metabolism of cofactors and vitamins

Modules complete in this genome:
- Tetrahydrofolate biosynthesis, GTP => THF (M00126)
- Molybdenum cofactor biosynthesis, GTP => molybdenum cofactor (M00880)
- PreQ1 biosynthesis, GTP => 7-Aminomethyl-7-deazaguanine (M00988)
